Organism: Canis lupus familiaris

Receptors in cell-cell communication lists:
- CXCR4 (C-X-C chemokine receptor type 4): listed by ConnectomeDB2025; inferred from the human pair; PMID 18037996

Ligand: CEL